EMBL GEMs Marinomonas posidonica IVIA Po 181: Nucleotide Salvage Pathway
Organism: Marinomonas posidonica IVIA Po 181
113 reactions and 68 genes.
The model file names no subsystems; reactions are grouped by the subsystem or pathway that their identifiers have in BiGG, VMH, KEGG or MetaCyc, so a group may be only a fragment of its pathway.

reaction | equation | compartment | EC | gene rule | PMID
23PDE2pp: 2',3'-cyclic-nucleotide phosphodiesterase (UMP) (periplasm) | 2',3'-Cyclic UMP + H2O => 3'-UMP + H+ | periplasm | 3.1.4.16 | WP_013797676.1 | -
3NTD2pp: 3'-nucleotidase (UMP) (periplasm) | 3'-UMP + H2O => Phosphate + Uridine | periplasm | 3.1.3.6 | WP_013797676.1 | -
23PDE4pp: 2',3'-cyclic-nucleotide phosphodiesterase (CMP) (periplasm) | 2',3'-Cyclic CMP + H2O => 3'-cmp + H+ | periplasm | 3.1.4.16 | WP_013797676.1 | -
3NTD4pp: 3'-nucleotidase (CMP) (periplasm) | 3'-cmp + H2O => Cytidine + Phosphate | periplasm | 3.1.3.6 | WP_013797676.1 | -
23PDE7pp: 2',3'-cyclic-nucleotide phosphodiesterase (AMP) (periplasm) | 2',3'-Cyclic AMP + H2O => 3'-AMP + H+ | periplasm | 3.1.4.16 | WP_013797676.1 | -
3NTD7pp: 3'-nucleotidase (AMP) (periplasm) | 3'-AMP + H2O => Adenosine + Phosphate | periplasm | 3.1.3.6 | WP_013797676.1 | -
23PDE9pp: 2',3'-cyclic-nucleotide phosphodiesterase (GMP) (periplasm) | 2',3'-Cyclic GMP + H2O => 3'-GMP + H+ | periplasm | 3.1.4.16 | WP_013797676.1 | -
3NTD9pp: 3'-nucleotidase (GMP) (periplasm) | 3'-GMP + H2O => Guanosine + Phosphate | periplasm | 3.1.3.6 | WP_013797676.1 | -
ADD: Adenine deaminase | Adenine + H+ + H2O => Hypoxanthine + Ammonium | cytosol | 3.5.4.2 | WP_013797690.1 | -
HXAND: Hypoxanthine dehydrogenase | H2O + Hypoxanthine + Nicotinamide adenine dinucleotide => H+ + Nicotinamide adenine dinucleotide - reduced + Xanthine | cytosol | 1.17.1.4 | WP_013795912.1 and WP_013795913.1 | -
XAND: Xanthine dehydrogenase | H2O + Nicotinamide adenine dinucleotide + Xanthine => H+ + Nicotinamide adenine dinucleotide - reduced + Urate | cytosol | 1.17.1.4 | WP_013795912.1 and WP_013795913.1 | -
XPPT: Xanthine phosphoribosyltransferase | 5-Phospho-alpha-D-ribose 1-diphosphate + Xanthine => Diphosphate + Xanthosine 5'-phosphate | cytosol | 2.4.2.8 | WP_013795055.1 | -
NTD10: 5'-nucleotidase (XMP) | H2O + Xanthosine 5'-phosphate => Phosphate + Xanthosine | cytosol | 3.1.3.5 | WP_013797104.1 or WP_013797676.1 or WP_013797919.1 | -
XTSNH: Xanthosine hydrolase | H2O + Xanthosine => D-Ribose + Xanthine | cytosol | 3.2.2.1 | WP_013796756.1 | -
HXPRT: Hypoxanthine phosphoribosyltransferase (Hypoxanthine) | Hypoxanthine + 5-Phospho-alpha-D-ribose 1-diphosphate => IMP + Diphosphate | cytosol | 2.4.2.8 | WP_013795055.1 or WP_013796603.1 | -
NTD11: 5'-nucleotidase (IMP) | H2O + IMP => Inosine + Phosphate | cytosol | 3.1.3.5 | WP_013797104.1 or WP_013797919.1 | -
INSH: Inosine hydrolase | H2O + Inosine => Hypoxanthine + D-Ribose | cytosol | 3.2.2.8 | WP_013796756.1 | -
PUNP6: Purine-nucleoside phosphorylase (Deoxyinosine) | Deoxyinosine + Phosphate <=> 2-Deoxy-D-ribose 1-phosphate + Hypoxanthine | cytosol | 2.4.2.4 | - | -
DURIPP: Deoxyuridine phosphorylase | Deoxyuridine + Phosphate <=> 2-Deoxy-D-ribose 1-phosphate + Uracil | cytosol | 2.4.2.4 | - | -
TMDPP: Thymidine phosphorylase | Phosphate + Thymidine <=> 2-Deoxy-D-ribose 1-phosphate + Thymine | cytosol | 2.4.2.4 | - | -
UPPRT: Uracil phosphoribosyltransferase | 5-Phospho-alpha-D-ribose 1-diphosphate + Uracil => Diphosphate + UMP | cytosol | 2.4.2.9 | WP_013795297.1 or WP_013797562.1 | -
NTD2: 5'-nucleotidase (UMP) | H2O + UMP => Phosphate + Uridine | cytosol | 3.1.3.5 | WP_013796220.1 or WP_013797104.1 or WP_013797676.1 or WP_013797919.1 | -
URIK1: Uridine kinase  ATPUridine | ATP + Uridine => ADP + H+ + UMP | cytosol | 2.7.1.48 | WP_013794906.1 or WP_013797115.1 | -
UMPK: UMP kinase | ATP + UMP <=> ADP + UDP | cytosol | 2.7.4.4 | WP_013795737.1 or WP_013797131.1 | -
URIK2: Uridine kinase (GTP:Uridine) | GTP + Uridine => GDP + H+ + UMP | cytosol | 2.7.1.48 | WP_013794906.1 or WP_013797115.1 | -
INSK: Insosine kinase | ATP + Inosine => ADP + H+ + IMP | cytosol | 2.7.1.73 | WP_013797056.1 | -
ADK1: Adenylate kinase | AMP + ATP <=> 2 ADP | cytosol | 2.7.4.3 | WP_013797150.1 | -
ADK3: Adentylate kinase (GTP) | AMP + GTP <=> ADP + GDP | cytosol | 2.7.4.4 | WP_013797150.1 | -
ADPT: Adenine phosphoribosyltransferase | Adenine + 5-Phospho-alpha-D-ribose 1-diphosphate => AMP + Diphosphate | cytosol | 2.4.2.8 | WP_013796236.1 | -
AP4AS: Ap4A synthetase | 2 ATP + H+ => P1,P4-Bis(5'-adenosyl) tetraphosphate + Diphosphate | cytosol | 2.7.7 | - | -
AP4AH: Ap4A hydrolase | P1,P4-Bis(5'-adenosyl) tetraphosphate + H2O => 2 ADP + 2 H+ | cytosol | 3.6.1.41 | WP_013797324.1 | -
ATPHs: ATP amine hydrolysis (spontaneous) | ATP + H+ + H2O => ITP + Ammonium | cytosol | 3.5.4.18 | none (spontaneous) | -
ADK4: Adentylate kinase (ITP) | AMP + ITP <=> ADP + IDP | cytosol | - | WP_013797150.1 | -
NTP10: Nucleoside-triphosphatase (ITP) | H2O + ITP => H+ + IDP + Phosphate | cytosol | 3.6.1.5 | WP_013795949.1 or WP_013796221.1 | -
NTPP9: Nucleoside triphosphate pyrophosphorylase (itp) | H2O + ITP => H+ + IMP + Diphosphate | cytosol | 3.6.1.8 | WP_013797900.1 | -
CSND: Cytosine deaminase | Cytosine + H+ + H2O => Ammonium + Uracil | cytosol | 3.5.4.1 | WP_013796701.1 or WP_041651519.1 | -
CYTK1: Cytidylate kinase (CMP) | ATP + CMP <=> ADP + CDP | cytosol | 2.7.4.25 | WP_013795737.1 | -
NDPK3: Nucleoside-diphosphate kinase (ATP:CDP) | ATP + CDP <=> ADP + CTP | cytosol | 2.7.4.6 | WP_013796955.1 or WP_013797150.1 | -
NTP5: Nucleoside-triphosphatase (CTP) | CTP + H2O => CDP + H+ + Phosphate | cytosol | 3.6.1.5 | WP_013795949.1 | -
RNDR3: Ribonucleoside-diphosphate reductase (CDP) | CDP + Reduced thioredoxin => DCDP + H2O + Oxidized thioredoxin | cytosol | 1.17.4.1 | WP_013795253.1 or (WP_013795589.1 and WP_013795590.1) or (WP_013795253.1 and WP_013795589.1 and WP_013795590.1) | -
CYTK2: Cytidylate kinase (dCMP) | ATP + DCMP <=> ADP + DCDP | cytosol | 2.7.4.25 | WP_013795737.1 | -
NDPK7: Nucleoside-diphosphate kinase (ATP:dCDP) | ATP + DCDP <=> ADP + DCTP | cytosol | 2.7.4.6 | WP_013796955.1 or WP_013797150.1 | -
DCTPD: DCTP deaminase | DCTP + H+ + H2O => DUTP + Ammonium | cytosol | 3.5.4.13 | WP_013796741.1 | -
DUTPDP: DUTP diphosphatase | DUTP + H2O => DUMP + H+ + Diphosphate | cytosol | 3.6.1.23 | WP_013797533.1 | -
NTD1: 5'-nucleotidase (dUMP) | DUMP + H2O => Deoxyuridine + Phosphate | cytosol | 3.1.3.89 | WP_013796220.1 or WP_013797104.1 or WP_013797676.1 or WP_013797919.1 | -
DURIK1: Deoxyuridine kinase (ATP:Deoxyuridine) | ATP + Deoxyuridine => ADP + DUMP + H+ | cytosol | 2.7.1.21 | WP_013795705.1 | -
TMDS: Thymidylate synthase | DUMP + 5,10-Methylenetetrahydrofolate => 7,8-Dihydrofolate + DTMP | cytosol | 2.1.1.45 | WP_013795160.1 | -
DTMPK: DTMP kinase | ATP + DTMP <=> ADP + DTDP | cytosol | 2.7.4.9 | WP_013796206.1 | -
NDPK4: Nucleoside-diphosphate kinase (ATP:dTDP) | ATP + DTDP <=> ADP + DTTP | cytosol | 2.7.4.6 | WP_013796955.1 or WP_013797150.1 | -
NTPP7: Nucleoside triphosphate pyrophosphorylase (dttp) | DTTP + H2O => DTMP + H+ + Diphosphate | cytosol | 3.6.1.19 | WP_013797152.1 | -
NTD5: 5'-nucleotidase (dTMP) | DTMP + H2O => Phosphate + Thymidine | cytosol | 3.1.3.89 | WP_013796220.1 or WP_013797104.1 or WP_013797676.1 or WP_013797919.1 | -
TMDK1: Thymidine kinase (ATP:thymidine) | ATP + Thymidine => ADP + DTMP + H+ | cytosol | 2.7.1.21 | WP_013795705.1 | -
URIDK2r: Uridylate kinase (dUMP) | ATP + DUMP <=> ADP + DUDP | cytosol | 2.7.4.9 | WP_013796206.1 | -
NDPK6: Nucleoside-diphosphate kinase (ATP:dUDP) | ATP + DUDP <=> ADP + DUTP | cytosol | 2.7.4.6 | WP_013796955.1 or WP_013797150.1 | -
NTPP3: Nucleoside triphosphate pyrophosphorylase (dctp) | DCTP + H2O => DCMP + H+ + Diphosphate | cytosol | 3.6.1.65 | WP_013797152.1 | -
NTD3: 5'-nucleotidase (dCMP) | DCMP + H2O => Deoxycytidine + Phosphate | cytosol | 3.1.3.89 | WP_013797104.1 or WP_013797676.1 or WP_013797919.1 | -
DCYTD: Deoxycytidine deaminase | Deoxycytidine + H+ + H2O => Deoxyuridine + Ammonium | cytosol | 3.5.4.5 | WP_013797523.1 | -
NTPP4: Nucleoside triphosphate pyrophosphorylase (ctp) | CTP + H2O => CMP + H+ + Diphosphate | cytosol | 3.6.1.8 | WP_013797152.1 | -
DGUNC: Diguanylate cyclase | 2 GTP => 2 Diphosphate + Cyclic diguanosine monophosphate | cytosol | - | WP_013794681.1 or WP_013794702.1 or WP_013795007.1 or WP_013795294.1 or WP_013795431.1 or WP_013795963.1 or WP_013795976.1 or WP_013795977.1 or WP_013796266.1 or WP_013796512.1 or WP_013796538.1 or WP_013796580.1 or WP_013796659.1 or WP_013796660.1 or WP_013797459.1 or WP_013797608.1 or WP_083815564.1 | -
GTPHs: GTP amine hydrolysis (spontaneous) | GTP + H+ + H2O => Ammonium + XTP | cytosol | - | none (spontaneous) | -
NTPP11: Nucleoside triphosphate pyrophosphorylase (xtp) | H2O + XTP => H+ + Diphosphate + Xanthosine 5'-phosphate | cytosol | 3.6.1.66 | WP_013797900.1 | -
GUAD: Guanine deaminase | Guanine + H+ + H2O => Ammonium + Xanthine | cytosol | 3.5.4.3 | WP_013795908.1 or WP_013796648.1 | -
GUAPRT: Guanine phosphoribosyltransferase | Guanine + 5-Phospho-alpha-D-ribose 1-diphosphate => GMP + Diphosphate | cytosol | 2.4.2.8 | WP_013795055.1 or WP_013796603.1 | -
GK1: Guanylate kinase (GMP:ATP) | ATP + GMP <=> ADP + GDP | cytosol | 2.7.4.8 | WP_013797948.1 | -
NTD9: 5'-nucleotidase (GMP) | GMP + H2O => Guanosine + Phosphate | cytosol | 3.1.3.5 | WP_013797104.1 or WP_013797676.1 or WP_013797919.1 | -
GSNK: Guanosine kinase | ATP + Guanosine => ADP + GMP + H+ | cytosol | 2.7.1.73 | WP_013797056.1 | -
LDGUNPD: Linear diguanylate phosphodiesterase | H2O + 5-Phosphoguanylyl(3->5)guanosine => 2 GMP + H+ | cytosol | - | - | -
MSAR: Malonic semialdehyde reductase | H+ + Malonate semialdehyde + Nicotinamide adenine dinucleotide phosphate - reduced => 3-Hydroxypropanoate + Nicotinamide adenine dinucleotide phosphate | cytosol | 1.1.1.298 | WP_013796545.1 | -
NDPK1: Nucleoside-diphosphate kinase (ATP:GDP) | ATP + GDP <=> ADP + GTP | cytosol | 2.7.4.6 | WP_013796955.1 or WP_013797150.1 | -
NDPK2: Nucleoside-diphosphate kinase (ATP:UDP) | ATP + UDP <=> ADP + UTP | cytosol | 2.7.4.6 | WP_013796955.1 or WP_013797150.1 | -
NTPP8: Nucleoside triphosphate pyrophosphorylase (utp) | H2O + UTP => H+ + Diphosphate + UMP | cytosol | 3.6.1.8 | WP_013797152.1 | -
RNTR4c: Ribonucleoside-triphosphate reductase (UTP) (flavodoxin) | UTP + Flavodoxin (reduced) - obsolete => DUTP + H2O + Flavodoxin (oxidized) - obsolete | cytosol | - | - | -
NNATr: Nicotinate-nucleotide adenylyltransferase | ATP + H+ + Nicotinate D-ribonucleotide <=> Deamino-NAD+ + Diphosphate | cytosol | 2.7.7.18 | WP_013795131.1 or WP_013795742.1 | -
NTD10pp: 5'-nucleotidase (XMP) | H2O + Xanthosine 5'-phosphate => Phosphate + Xanthosine | periplasm | 3.1.3.5 | WP_013797919.1 | -
NTD11pp: 5'-nucleotidase (IMP) | H2O + IMP => Inosine + Phosphate | periplasm | 3.1.3.5 | WP_013797919.1 | -
NTD12pp: 5'-nucleotidase (dIMP) (periplasm) | DIMP + H2O => Deoxyinosine + Phosphate | periplasm | - | WP_013797919.1 | -
NTD1pp: 5'-nucleotidase (dUMP) | DUMP + H2O => Deoxyuridine + Phosphate | periplasm | 3.1.3.89 | WP_013797919.1 | -
NTD2pp: 5'-nucleotidase (UMP) | H2O + UMP => Phosphate + Uridine | periplasm | 3.1.3.5 | WP_013797919.1 | -
NTD3pp: 5'-nucleotidase (dCMP) | DCMP + H2O => Deoxycytidine + Phosphate | periplasm | 3.1.3.89 | WP_013797919.1 | -
NTD4: 5'-nucleotidase (CMP) | CMP + H2O => Cytidine + Phosphate | cytosol | 3.1.3.91 | WP_013797104.1 or WP_013797676.1 or WP_013797919.1 | -
CYTD: Cytidine deaminase | Cytidine + H+ + H2O => Ammonium + Uridine | cytosol | 3.5.4.5 | WP_013797523.1 | -
CYTDK1: ATP:cytidine 5'-phosphotransferase | ATP + Cytidine => ADP + CMP + H+ | cytosol | 2.7.1.48 | WP_013794906.1 or WP_013797115.1 | -
CYTDK2: Cytidine kinase (GTP) | Cytidine + GTP => CMP + GDP + H+ | cytosol | 2.7.1.48 | WP_013794906.1 or WP_013797115.1 | -
NTD4pp: 5'-nucleotidase (CMP) | CMP + H2O => Cytidine + Phosphate | periplasm | 3.1.3.91 | WP_013797919.1 | -
NTD5pp: 5'-nucleotidase (dTMP) | DTMP + H2O => Phosphate + Thymidine | periplasm | 3.1.3.89 | WP_013797919.1 | -
NTD6pp: 5'-nucleotidase (dAMP) | DAMP + H2O => Deoxyadenosine + Phosphate | periplasm | 3.1.3.89 | WP_013797919.1 | -
NTD7: 5'-nucleotidase (AMP) | AMP + H2O => Adenosine + Phosphate | cytosol | 3.1.3.5 | WP_013797104.1 or WP_013797676.1 or WP_013797919.1 | -
ADA: Adenosine deaminase | Adenosine + H+ + H2O => Inosine + Ammonium | cytosol | 3.5.4.4 | WP_013796517.1 | -
ADNK1: Adenosine kinase | Adenosine + ATP => ADP + AMP + H+ | cytosol | 2.7.1.74 | WP_013797150.1 | -
NTD7pp: 5'-nucleotidase (AMP) | AMP + H2O => Adenosine + Phosphate | periplasm | 3.1.3.5 | WP_013797919.1 | -
NTD8pp: 5'-nucleotidase (dGMP) | DGMP + H2O => Deoxyguanosine + Phosphate | periplasm | 3.1.3.89 | WP_013797919.1 | -
NTD9pp: 5'-nucleotidase (GMP) | GMP + H2O => Guanosine + Phosphate | periplasm | 3.1.3.5 | WP_013797919.1 | -
NTP3: Nucleoside-triphosphatase (GTP) | GTP + H2O => GDP + H+ + Phosphate | cytosol | 3.6.5.6 | WP_013795949.1 | -
NTPP2: Nucleoside triphosphate pyrophosphorylase (gtp) | GTP + H2O => GMP + H+ + Diphosphate | cytosol | 3.6.1.8 | WP_013795983.1 or WP_013797152.1 | -
NTPP6: Nucleoside triphosphate pyrophosphorylase (atp) | ATP + H2O => AMP + H+ + Diphosphate | cytosol | 3.6.1.8 | WP_013797152.1 | -
NTPTP2: Nucleoside triphosphate tripolyhydrolase | GTP + H2O => Guanosine + Inorganic triphosphate | cytosol | - | WP_013794667.1 or WP_041651189.1 | -
PDE1: 3',5'-cyclic-nucleotide phosphodiesterase | CAMP + H2O => AMP + H+ | cytosol | 3.1.4.53 | WP_013794793.1 or WP_013795998.1 or WP_013796419.1 or WP_083815558.1 | -
RNDR1: Ribonucleoside-diphosphate reductase (ADP) | ADP + Reduced thioredoxin => DADP + H2O + Oxidized thioredoxin | cytosol | 1.17.4.1 | WP_013795253.1 or (WP_013795589.1 and WP_013795590.1) or (WP_013795253.1 and WP_013795589.1 and WP_013795590.1) | -
DADK: Deoxyadenylate kinase | ATP + DAMP <=> ADP + DADP | cytosol | 2.7.4.3 | WP_013797150.1 or WP_013797326.1 | -
NDPK8: Nucleoside-diphosphate kinase (ATP:dADP) | ATP + DADP <=> ADP + DATP | cytosol | 2.7.4.6 | WP_013796955.1 or WP_013797150.1 | -
DATPHs: DATP amine hydrolysis (spontaneous) | DATP + H+ + H2O => DITP + Ammonium | cytosol | - | none (spontaneous) | -
NTPP10: Nucleoside triphosphate pyrophosphorylase (ditp) | DITP + H2O => DIMP + H+ + Diphosphate | cytosol | 3.6.1.66 | WP_013797900.1 | -
NTD12: 5'-nucleotidase (dIMP) | DIMP + H2O => Deoxyinosine + Phosphate | cytosol | - | WP_013797104.1 | -
NTPP5: Nucleoside triphosphate pyrophosphorylase (datp) | DATP + H2O => DAMP + H+ + Diphosphate | cytosol | 3.6.1.19 | WP_013797152.1 | -
NTD6: 5'-nucleotidase (dAMP) | DAMP + H2O => Deoxyadenosine + Phosphate | cytosol | 3.1.3.89 | WP_013797104.1 or WP_013797676.1 or WP_013797919.1 | -
DADA: Deoxyadenosine deaminase | Deoxyadenosine + H+ + H2O => Deoxyinosine + Ammonium | cytosol | 3.5.4.4 | WP_013796517.1 | -
RNDR2: Ribonucleoside-diphosphate reductase (GDP) | GDP + Reduced thioredoxin => DGDP + H2O + Oxidized thioredoxin | cytosol | 1.17.4.1 | WP_013795253.1 or (WP_013795589.1 and WP_013795590.1) or (WP_013795253.1 and WP_013795589.1 and WP_013795590.1) | -
DGK1: Deoxyguanylate kinase (dGMP:ATP) | ATP + DGMP <=> ADP + DGDP | cytosol | 2.7.4.8 | WP_013797948.1 | -
NDPK5: Nucleoside-diphosphate kinase (ATP:dGDP) | ATP + DGDP <=> ADP + DGTP | cytosol | 2.7.4.6 | WP_013796955.1 or WP_013797150.1 | -
NTPP1: Nucleoside triphosphate pyrophosphorylase (dgtp) | DGTP + H2O => DGMP + H+ + Diphosphate | cytosol | 3.6.1.19 | WP_013795983.1 or WP_013797152.1 | -
NTD8: 5'-nucleotidase (dGMP) | DGMP + H2O => Deoxyguanosine + Phosphate | cytosol | 3.1.3.89 | WP_013797104.1 or WP_013797676.1 or WP_013797919.1 | -
NTPTP1: Nucleoside triphosphate tripolyhydrolase | DGTP + H2O => Deoxyguanosine + Inorganic triphosphate | cytosol | 3.1.5.1 | WP_013794667.1 or WP_041651189.1 | -
RNDR4: Ribonucleoside-diphosphate reductase (UDP) | Reduced thioredoxin + UDP => DUDP + H2O + Oxidized thioredoxin | cytosol | 1.17.4.1 | WP_013795253.1 or (WP_013795589.1 and WP_013795590.1) or (WP_013795253.1 and WP_013795589.1 and WP_013795590.1) | -